Organism: Actinomadura syzygii. Proteins placed by automatic annotation (unreviewed entries).

Sub-pathway: L-ectoine from L-aspartate 4-semialdehyde
Step 1 of 3: diaminobutyrate--2-oxoglutarate transaminase (EC 2.6.1.76). Genes: ectB (FXF65_29460, A0A5D0U1V8)
  L-2,4-diaminobutanoate + 2-oxoglutarate = L-aspartate 4-semialdehyde + L-glutamate [RHEA:11160]
Step 2 of 3: diaminobutyrate acetyltransferase (EC 2.3.1.178). Genes: ectA (FXF65_29465, A0A5D0U044)
  L-2,4-diaminobutanoate + acetyl-CoA = (2S)-4-acetamido-2-aminobutanoate + CoA + H(+) [RHEA:16901]
Step 3 of 3: ectoine synthase (EC 4.2.1.108). Genes: ectC (FXF65_29455, A0A5D0TY72)
  (2S)-4-acetamido-2-aminobutanoate = L-ectoine + H2O [RHEA:17281]

Pathway: ectoine biosynthesis (amine and polyamine biosynthesis) in Actinomadura syzygii.
